Prephenate biosynthesis in Helicobacter fennelliae MRY12-0050

Class: Metabolic intermediate biosynthesis. Proteins placed by automatic annotation (unreviewed entries).

Sub-pathway: prephenate from chorismate
Step 1 of 1: chorismate mutase (EC 5.4.99.5); prephenate dehydratase (EC 4.2.1.51). Genes: HFN_0283 (T1DW60)
  chorismate = prephenate [RHEA:13897]
  prephenate + H(+) = 3-phenylpyruvate + CO2 + H2O [RHEA:21648]
